Organism: Lonicera japonica
Source: MapMan bin assignment (PLAZA 5.0)

Genes assigned to this bin (1):
- Lj6A561G51

MapMan bin: RNA biosynthesis > organelle machinery > RNA polymerase activities > plastid-encoded RNA polymerase (PEP) complex > regulatory co-factor components > component TAC5
Identifier: 15.6.1.2.3.1
Parent bin: RNA biosynthesis > organelle machinery > RNA polymerase activities > plastid-encoded RNA polymerase (PEP) complex > regulatory co-factor components
